A KEGG organism pathway
Organism: Artibeus jamaicensis (Jamaican fruit-eating bat) (Eukaryotes > Animals > Mammals > Chiroptera)
Projected from a reference pathway through KEGG orthologs, so not all of it need apply to this organism.

Interactions and regulation (reference wiring, genes placed by orthology):
  Key: -> activation, -| inhibition, => induced expression, =| repressed expression, --- binding, -+- dissociation, ..> indirect effect, -/- lost interaction, ... state change.
  F7 -> Coagulation factor VIIa
  C3 -> Complement C3(H2O)
  the complex of Complement C3(H2O) + CFD -> Complement C3(H2O)/Complement factor Bb
  Complement C3(H2O)/Complement factor Bb -> C3
  C3 -> Complement component 3b
  SERPINC1/119037916 [SERPINA5] -| Coagulation factor IXa
  the complex of Coagulation factor IXa + Coagulation factor VIIIa -> F10
  F10 -> Coagulation factor Xa
  the complex of VWF + F8 -> Coagulation factor VIIIa
  SERPINC1/SERPING1 -| Coagulation factor XIa; Coagulation factor XIIa; Plasma kallikrein
  Coagulation factor XIIa -> KLKB1
  KLKB1 -> Plasma kallikrein
  Plasma kallikrein -> F12; 119047624 [KNG]/128626265 [KNG]; PLG
  F12 -> Coagulation factor XIIa
  119047624 [KNG]/128626265 [KNG] -> Bradykinin
  Bradykinin -> BDKRB1/BDKRB2
  PLG -> Plasmin
  Plasmin -> C3; C5
  C3 -> C3a anaphylatoxin
  C3a anaphylatoxin -> C3AR1
  C5 -> Complement component 5b; C5a anaphylatoxin
  C5a anaphylatoxin -> C5AR1
  Coagulation factor XIa -> F9
  F9 -> Coagulation factor IXa
  SERPING1 -| C1QB group (C1QB, C1QC, C1R, C1S); the complex of MBL2/119064189 [MBL] + MASP1/MASP2
  C1QB group -> C4A; C2
  C4A -> Complement component 4b/Complement component 2a
  Complement component 4b/Complement component 2a -> C3
  C2 -> Complement component 4b/Complement component 2a
  the complex of MBL2/119064189 [MBL] + MASP1/MASP2 -> C4A; C2
  CFD -> the complex of Complement C3(H2O) + CFB
  TFPI -| Coagulation factor VIIa; Coagulation factor Xa
  the complex of F3 + Coagulation factor VIIa -> F10
  the complex of Coagulation factor Xa + Coagulation factor Va -> F2
  F2 -> Thrombin
  Thrombin -> FGA/FGB/FGG; F13A1/F13B; F2R; F2RL2/F2RL3; CPB2; C3; C5
  F13A1/F13B -> Coagulation factor XIIIa
  CPB2 -| Plasmin
  FGA/FGB/FGG -> Fibrin
  F5 -> Coagulation factor Va
  119037916 [SERPINA5] -| APC
  APC -| SERPINE1 group (SERPINE1, SERPINB2, SERPINE2, 119037916 [SERPINA5])
  APC -> F2R
  SERPINE1 group -| PLAT; PLAU
  PLAU -> PLG; PLAUR
  PLAT -> PLG
  the complex of Complement component 3b + CFD -> Complement component 3b/Complement factor Bb
  Complement component 3b/Complement factor Bb -> C3
  CFD -> the complex of Complement component 3b + CFB
  119053399 [CFHR1_2_3]/119035974 [CFHR4] -| CFH/119047441 [CFH]
  SERPINC1/119037916 [SERPINA5] -| Coagulation factor Xa
  the complex of Thrombin + THBD + PROCR -> PROC
  PROC -> APC
  the complex of APC + PROS1 -| Coagulation factor Va; Coagulation factor VIIIa
  119065752 [A2M] -| PLAU
  SERPINA1/SERPING1 -| PLAU
  the complex of C4BPB/119056784 [C4BPA]/119058026 [CD46] + CFI -> Complement component 4b
  Complement component 4b/Complement component 2a/Complement component 3b -> C5
  Complement component 3b/Complement factor Bb -> C5
  the complex of CFI + CFH/119047441 [CFH]/119058026 [CD46] -> Complement component 3b
  SERPINC1 group (SERPINC1, SERPIND1, SERPINE2, 119037916 [SERPINA5]) -| Thrombin
  119065752 [A2M] -| Thrombin
  119065752 [A2M] -| Plasmin
  SERPINF2 group (SERPINF2, SERPINA1, SERPINE2, SERPING1) -| Plasmin
  CD59 -| Complement component 5b
  CFI -> Complement iC3b
  Complement iC3b -> CR2; ITGAM/ITGB2; ITGAX/ITGB2
  Complement component 3d -> CR2
  CLU -| Complement component 5b
  VTN -| the complex of C6 group (C6, C7, C8A, C8B, C8G, C9) + Complement component 5b

Genes:
  PLG (119034890): plasminogen [K01315; EC 3.4.21.7]
  F12 (119035154): coagulation factor XII isoform X2 [K01328; EC 3.4.21.38]
  C5 (119035937): complement C5 isoform X1 [K03994]
  F9 (119035956): coagulation factor IX [K01321; EC 3.4.21.22]
  119035974: complement factor H-related protein 4 [K23816]
  C8G (119036066): complement component C8 gamma chain [K03999]
  CD59 (119036478): CD59 glycoprotein [K04008]
  KLKB1 (119036873): plasma kallikrein [K01324; EC 3.4.21.34]
  CPB2 (119037366): carboxypeptidase B2 [K01300; EC 3.4.17.20]
  SERPINA1 (119037857): alpha-1-antitrypsin [K03984]
  119037916: protein C inhibitor [K03913]
  BDKRB1 (119037951): B1 bradykinin receptor [K03915]
  BDKRB2 (119037962): B2 bradykinin receptor [K03916]
  ITGAM (119038027): integrin alpha-M isoform X1 [K06461]
  ITGAX (119038034): LOW QUALITY PROTEIN: integrin alpha-X [K06462]
  PLAU (119038163): urokinase-type plasminogen activator [K01348; EC 3.4.21.73]
  SERPIND1 (119038908): heparin cofactor 2 isoform X1 [K03912]
  MASP1 (119039107): mannan-binding lectin serine protease 1 isoform X1 [K03992; EC 3.4.21.-]
  SERPINF2 (119040660): alpha-2-antiplasmin [K03983]
  CLU (119042054): clusterin isoform X2 [K17252]
  C1QB (119042178): complement C1q subcomponent subunit B [K03987]
  F3 (119043267): tissue factor [K03901]
  C7 (119044236): complement component C7 [K03996]
  C6 (119044248): complement component C6 [K03995]
  C9 (119044257): complement component C9 isoform X1 [K04000]
  CFD (119044597): complement factor D [K01334; EC 3.4.21.46]
  SERPINE1 (119044724): plasminogen activator inhibitor 1 [K03982]
  SERPINE2 (119044732): glia-derived nexin [K16643]
  F10 (119045870): coagulation factor X isoform X1 [K01314; EC 3.4.21.6]
  F7 (119045897): coagulation factor VII isoform X1 [K01320; EC 3.4.21.21]
  MBL2 (119046683): mannose-binding protein C isoform X1 [K03991]
  F2RL3 (119046869): proteinase-activated receptor 4 isoform X1 [K04236]
  PLAT (119047141): tissue-type plasminogen activator isoform X1 [K01343; EC 3.4.21.68]
  119047441: complement factor H [K04004]
  119047624: kininogen [K03898]
  F2R (119048157): proteinase-activated receptor 1 [K03914]
  F2RL2 (119048159): proteinase-activated receptor 3 [K04235]
  SERPINC1 (119049554): antithrombin-III [K03911]
  C8B (119051649): complement component C8 beta chain [K03998]
  C8A (119051656): complement component C8 alpha chain isoform X1 [K03997]
  119053399: complement factor H-related protein 1/2/3 [K23815]
  F13B (119053400): coagulation factor XIII B chain [K03906]
  CFB (119053693): complement factor B [K01335; EC 3.4.21.47]
  C2 (119053694): complement C2 [K01332; EC 3.4.21.43]
  C4A (119053698): complement C4-A [K03989]
  PLAUR (119054432): urokinase plasminogen activator surface receptor [K03985]
  PROS1 (119054464): vitamin K-dependent protein S [K03908]
  F8 (119055489): coagulation factor VIII isoform X1 [K03899]
  PROC (119056063): vitamin K-dependent protein C isoform X1 [K01344; EC 3.4.21.69]
  C5AR1 (119056650): C5a anaphylatoxin chemotactic receptor 1 [K04010]
  119056784: complement component 4 binding protein alpha [K04002]
  CR2 (119056821): complement receptor type 2 isoform X1 [K04012]
  CD55 (119056836): complement decay-accelerating factor isoform X1 [K04006]
  C4BPB (119056843): C4b-binding protein beta chain isoform X1 [K04003]
  CFI (119057361): complement factor I isoform X1 [K01333; EC 3.4.21.45]
  THBD (119057518): thrombomodulin [K03907]
  SERPINB2 (119057563): plasminogen activator inhibitor 2 [K19821]
  119058026: membrane cofactor protein [K04007]
  ITGB2 (119058752): integrin beta-2 [K06464]
  F13A1 (119059109): coagulation factor XIII A chain [K03917; EC 2.3.2.13]
  VWF (119060255): von Willebrand factor [K03900]
  VTN (119062039): vitronectin [K06251]
  TFPI (119062136): tissue factor pathway inhibitor [K03909]
  SERPING1 (119062335): plasma protease C1 inhibitor [K04001]
  PROCR (119063303): endothelial protein C receptor [K06557]
  C3 (119063704): complement C3 [K03990]
  MASP2 (119064148): mannan-binding lectin serine protease 2 isoform X1 [K03993; EC 3.4.21.104]
  119064189: mannose-binding lectin [K03991]
  F2 (119064411): prothrombin [K01313; EC 3.4.21.5]
  F5 (119065369): coagulation factor V isoform X1 [K03902]
  C1S (119065711): complement C1s subcomponent [K01331; EC 3.4.21.42]
  C1R (119065713): complement C1r subcomponent [K01330; EC 3.4.21.41]
  C3AR1 (119065732): C3a anaphylatoxin chemotactic receptor [K04009]
  119065752: alpha-2-macroglobulin [K03910]
  FGA (119065899): fibrinogen alpha chain [K03903]
  FGG (119065901): fibrinogen gamma chain [K03905]
  FGB (119065902): fibrinogen beta chain [K03904]
  128626265: kininogen [K03898]
  C1QC (128626680): complement C1q subcomponent subunit C [K03988]
  CFH (128627757): complement factor H [K04004]

Compounds on the reference map, across all species:
Fibrin; Bradykinin; Plasmin; Thrombin; Coagulation factor Xa; Plasma kallikrein; C3a anaphylatoxin; Coagulation factor IXa; Coagulation factor XIa; Coagulation factor VIIa; Coagulation factor XIIa; Coagulation factor Va; Coagulation factor VIIIa; C5a anaphylatoxin; Complement component 2a; Complement component 2b; Complement component 3b; Complement component 3f; Complement iC3b; Complement component 3dg; Complement component 3c; Complement component 3d; Complement C3(H2O); Complement factor Bb; Complement component 4a; Complement component 4b; Complement component 4c; Complement component 4d; Complement component 5b; Coagulation factor XIIIa; APC

The pathway described above: Complement and coagulation cascades - Artibeus jamaicensis (Jamaican fruit-eating bat)
KEGG pathway ajm04610
Class: Organismal Systems > Immune system

The complement system is a proteolytic cascade in blood plasma and a mediator of innate immunity, a nonspecific defense mechanism against pathogens. There are three pathways of complement activation: the classical pathway, the lectin pathway, and the alternative pathway. All of these pathways generate a crucial enzymatic activity that, in turn, generates the effector molecules of complement. The main consequences of complement activation are the opsonization of pathogens, the recruitment of inflammatory and immunocompetent cells, and the direct killing of pathogens. Blood coagulation is another series of proenzyme-to-serine protease conversions, culminating the formation of thrombin, the enzyme responsible for the conversion of soluble fibrinogen to the insoluble fibrin clot. Protease-activated receptors, such as those activated by thrombin, are members of G protein-coupled receptors and function as a mediator of innate immunity. The kallikrein-kinin system is an endogenous metabolic cascade, triggering of which results in the release of vasoactive kinins (bradykinin-related peptides). Kinin peptides are implicated in many physiological and pathological processes including the regulation of blood pressure and sodium homeostasis, inflammatory processes, and the cardioprotective effects of preconditioning.

Related pathways:
  Platelet activation; B cell receptor signaling pathway; Inflammatory mediator regulation of TRP channels
